Pyridoxal 5'-phosphate biosynthesis in Segatella baroniae B14

Class: Cofactor biosynthesis. Proteins placed by automatic annotation (unreviewed entries).

Member: pyridoxal 5'-phosphate synthase (glutamine hydrolyzing) (EC 4.3.3.6). Genes: pdxS (PBR_1039, D8DSV8)
  aldehydo-D-ribose 5-phosphate + D-glyceraldehyde 3-phosphate + L-glutamine = pyridoxal 5'-phosphate + L-glutamate + phosphate + 3 H2O + H(+) [RHEA:31507]
Member: pyridoxal 5'-phosphate synthase (glutamine hydrolyzing) (EC 4.3.3.6); glutaminase (EC 3.5.1.2). Genes: pdxT (PBR_1038, D8DSV7)
  aldehydo-D-ribose 5-phosphate + D-glyceraldehyde 3-phosphate + L-glutamine = pyridoxal 5'-phosphate + L-glutamate + phosphate + 3 H2O + H(+) [RHEA:31507]
  L-glutamine + H2O = L-glutamate + NH4(+) [RHEA:15889]
